Coenzyme metabolism > prenylquinone biosynthesis > ubiquinone biosynthesis > hydroxylase (COQ6)
Malus domestica, MapMan bin assignment (PLAZA 5.0)

Identifier: 7.8.3.4
Parent bin: Coenzyme metabolism > prenylquinone biosynthesis > ubiquinone biosynthesis

Genes assigned to this bin (2):
- MD06G1096300
- MD14G1116500
